Transport in Curvibacter lanceolatus ATCC 14669
Subsystem of EMBL GEMs Curvibacter lanceolatus ATCC 14669, a genome-scale metabolic model of Curvibacter lanceolatus ATCC 14669. It holds 74 reactions and 71 genes.
The model file names no subsystems; reactions are grouped by the subsystem or pathway that their identifiers have in BiGG, VMH, KEGG or MetaCyc, so a group may be only a fragment of its pathway.

1. 2 Phosphoglycolate transport inout via proton symport
   H+ [extracellular space] + 2-Phosphoglycolate [extracellular space] ⇌ 2-Phosphoglycolate [cytosol] + H+ [cytosol]

2. 3  AMP transport inout via proton symport
   3'-AMP [extracellular space] + H+ [extracellular space] ⇌ H+ [cytosol] + 3'-AMP [cytosol]

3. 3  CMP transport in via proton symport
   3'-cmp [extracellular space] + H+ [extracellular space] ⇌ H+ [cytosol] + 3'-cmp [cytosol]

4. Guanosine 3  phsophate transport inout via proton symport
   3'-GMP [extracellular space] + H+ [extracellular space] ⇌ H+ [cytosol] + 3'-GMP [cytosol]

5. 3  UMP transport in via proton symport
   3'-UMP [extracellular space] + H+ [extracellular space] ⇌ H+ [cytosol] + 3'-UMP [cytosol]

6. 5 Methylthio D ribose transport inout via proton symport
   5-Methylthio-D-ribose [extracellular space] + H+ [extracellular space] ⇌ 5-Methylthio-D-ribose [cytosol] + H+ [cytosol]

7. Agmatine/putrescine antiporter (periplasm)
   Putrescine [cytosol] + Agmatine [periplasm] ⇌ Agmatine [cytosol] + Putrescine [periplasm]
   Genes: WP_031256715.1

8. L-alanine transport via ABC system
   ATP [cytosol] + H2O [cytosol] + L-Alanine [extracellular space] → ADP [cytosol] + L-Alanine [cytosol] + H+ [cytosol] + Phosphate [cytosol]
   Genes: (WP_019573748.1 and WP_019574646.1 and WP_019575328.1 and WP_027478037.1 and WP_027478040.1) or (WP_019574155.1 and WP_019574228.1 and WP_019575699.1 and WP_019578236.1 and WP_027478040.1)

9. L-arabinose transport via proton symport
   L-Arabinose [extracellular space] + H+ [extracellular space] ⇌ L-Arabinose [cytosol] + H+ [cytosol]
   Genes: WP_019575255.1

10. L aspartate reversible transport via proton symport
   L-Aspartate [extracellular space] + H+ [extracellular space] ⇌ L-Aspartate [cytosol] + H+ [cytosol]
   Genes: WP_027474323.1

11. R R  butanediol transport
   R R 2 3 Butanediol [cytosol] ⇌ R R 2 3 Butanediol [extracellular space]

12. Butanesulfonate transport via ABC system
   ATP [cytosol] + H2O [cytosol] + Butanesulfonate [extracellular space] → ADP [cytosol] + H+ [cytosol] + Phosphate [cytosol] + Butanesulfonate [cytosol]
   Genes: WP_019572315.1 and WP_019572986.1 and WP_019577332.1

13. Calcium efflux  via ABC system, EC 3.6.3, 3.6.3.8
   ATP [cytosol] + Calcium [cytosol] + H2O [cytosol] → ADP [cytosol] + H+ [cytosol] + Phosphate [cytosol] + Calcium [extracellular space]
   Genes: WP_019572601.1

14. Cadmium transport out via ABC system, EC 3.6.3.46
   ATP [cytosol] + Cadmium [cytosol] + H2O [cytosol] → ADP [cytosol] + H+ [cytosol] + Phosphate [cytosol] + Cadmium [extracellular space]
   Genes: WP_019575439.1

15. Cadminum transport out via antiport
   Cadmium [cytosol] + H+ [extracellular space] + Potassium [extracellular space] → H+ [cytosol] + Potassium [cytosol] + Cadmium [extracellular space]
   Genes: WP_019575451.1

16. Cobalt transport via ABC system
   ATP [cytosol] + H2O [cytosol] + Co2+ [extracellular space] → ADP [cytosol] + Co2+ [cytosol] + H+ [cytosol] + Phosphate [cytosol]
   Genes: WP_019572674.1 and WP_019572675.1 and WP_019572676.1

17. Diacetyl transport out via proton antiport
   H+ [extracellular space] + Diacetyl [cytosol] → H+ [cytosol] + Diacetyl [extracellular space]

18. D-alanine transport via proton symport
   D-Alanine [extracellular space] + H+ [extracellular space] ⇌ D-Alanine [cytosol] + H+ [cytosol]
   Genes: WP_019575501.1

19. Ethanolamine transport inout via proton symport
   Ethanolamine [extracellular space] + H+ [extracellular space] → Ethanolamine [cytosol] + H+ [cytosol]
   Genes: WP_031254490.1

20. Ethanesulfonate transport via ABC system
   ATP [cytosol] + H2O [cytosol] + Ethanesulfonate [extracellular space] → ADP [cytosol] + H+ [cytosol] + Phosphate [cytosol] + Ethanesulfonate [cytosol]
   Genes: WP_019572315.1 and WP_019572986.1 and WP_019577332.1

21. Ferric iron uptake, plasma membrane
   Fe3+ [extracellular space] → Fe3+ [cytosol]
   Genes: WP_084679493.1

22. Folate transport via proton simport
   H+ [extracellular space] + Folate [extracellular space] ⇌ H+ [cytosol] + Folate [cytosol]

23. D-fructose transport via PEP:Pyr PTS
   Phosphoenolpyruvate [cytosol] + D-Fructose [extracellular space] → D-Fructose 1-phosphate [cytosol] + Pyruvate [cytosol]
   Genes: WP_031256137.1 or (WP_019572335.1 and WP_019572337.1)

24. Fumarate reversible transport via symport
   Fumarate [extracellular space] + H+ [extracellular space] ⇌ Fumarate [cytosol] + H+ [cytosol]
   Genes: WP_027474323.1

25. Galactarate transport in via proton symport
   H+ [extracellular space] + D Galactarate [extracellular space] → H+ [cytosol] + D Galactarate [cytosol]

26. D galactose transport in via proton symport
   D-Galactose [extracellular space] + H+ [extracellular space] → D-Galactose [cytosol] + H+ [cytosol]
   Genes: WP_019575255.1 or WP_051107254.1

27. D-galacturonate transport via proton symport, reversible
   D-Galacturonate [extracellular space] + H+ [extracellular space] ⇌ D-Galacturonate [cytosol] + H+ [cytosol]
   Genes: WP_019574960.1

28. D-glucuronate transport via proton symport, reversible
   D-Glucuronate [extracellular space] + H+ [extracellular space] ⇌ D-Glucuronate [cytosol] + H+ [cytosol]
   Genes: WP_019574960.1

29. L-glutamine transport via ABC system, EC 3.6.3.21
   ATP [cytosol] + H2O [cytosol] + L-Glutamine [extracellular space] → ADP [cytosol] + L-Glutamine [cytosol] + H+ [cytosol] + Phosphate [cytosol]
   Genes: (WP_019572413.1 and WP_019574398.1 and WP_019577323.1) or (WP_019575342.1 and WP_019575343.1 and WP_019578000.1)

30. L-glutamate transport via ABC system, EC 3.6.3.21
   ATP [cytosol] + H2O [cytosol] + L-Glutamate [extracellular space] → ADP [cytosol] + L-Glutamate [cytosol] + H+ [cytosol] + Phosphate [cytosol]
   Genes: WP_019572413.1 and WP_019575342.1

31. L glutamate transport via proton symport  reversible
   L-Glutamate [extracellular space] + H+ [extracellular space] ⇌ L-Glutamate [cytosol] + H+ [cytosol]
   Genes: WP_027474323.1

32. Na+/glutamate symport
   L-Glutamate [extracellular space] + Sodium [extracellular space] → L-Glutamate [cytosol] + Sodium [cytosol]
   Genes: WP_027474323.1

33. Glycine betaine transport via proton symport, reversible
   Glycine betaine [extracellular space] + H+ [extracellular space] ⇌ Glycine betaine [cytosol] + H+ [cytosol]

34. Sn-Glycerol 3-phosphate transport via ABC system, EC 3.6.3.20
   ATP [cytosol] + H2O [cytosol] + Glycerol 3-phosphate [extracellular space] → ADP [cytosol] + Glycerol 3-phosphate [cytosol] + H+ [cytosol] + Phosphate [cytosol]
   Genes: WP_019576082.1 and WP_019576084.1 and WP_019576085.1 and WP_027478336.1

35. Hexadecanoate transport via proton symport
   H+ [periplasm] + Hexadecanoate (n-C16:0) [periplasm] → H+ [cytosol] + Hexadecanoate (n-C16:0) [cytosol]
   Genes: WP_019575838.1

36. Hexanesulfonate transport via ABC system
   ATP [cytosol] + H2O [cytosol] + Hexanesulfonate [extracellular space] → ADP [cytosol] + H+ [cytosol] + Phosphate [cytosol] + Hexanesulfonate [cytosol]
   Genes: WP_019572315.1 and WP_019572986.1 and WP_019577332.1

37. Ydroxyphenylacetate transport in via proton symporter
   H+ [extracellular space] + 4-Hydroxyphenylacetate [extracellular space] ⇌ H+ [cytosol] + 4-Hydroxyphenylacetate [cytosol]
   Genes: WP_019573809.1

38. L-isoleucine transport via ABC system
   ATP [cytosol] + H2O [cytosol] + L-Isoleucine [extracellular space] → ADP [cytosol] + H+ [cytosol] + L-Isoleucine [cytosol] + Phosphate [cytosol]
   Genes: (WP_019573748.1 and WP_019574646.1 and WP_019575328.1 and WP_027478037.1 and WP_027478040.1) or (WP_019574155.1 and WP_019574228.1 and WP_019575699.1 and WP_019578236.1 and WP_027478040.1)

39. Inositol transport in via proton symport
   H+ [extracellular space] + Myo-Inositol [extracellular space] ⇌ H+ [cytosol] + Myo-Inositol [cytosol]

40. Isethionate transport via ABC system
   ATP [cytosol] + H2O [cytosol] + Isethionate [extracellular space] → ADP [cytosol] + H+ [cytosol] + Phosphate [cytosol] + Isethionate [cytosol]
   Genes: WP_019572315.1 and WP_019572986.1 and WP_019577332.1

41. Potassium ABC transporter, EC 3.6.3.12
   ATP [cytosol] + H2O [cytosol] + Potassium [extracellular space] → ADP [cytosol] + H+ [cytosol] + Potassium [cytosol] + Phosphate [cytosol]
   Genes: WP_019575708.1 and WP_019575709.1 and WP_031255431.1

42. Potassium transport via uniport (facilitated diffusion)
   Potassium [extracellular space] → Potassium [cytosol]
   Genes: WP_019575244.1

43. Cysteate transport via ABC system
   ATP [cytosol] + H2O [cytosol] + L-Cysteate [extracellular space] → ADP [cytosol] + H+ [cytosol] + Phosphate [cytosol] + L-Cysteate [cytosol]
   Genes: WP_019572315.1 and WP_019572986.1 and WP_019577332.1

44. L-leucine transport via ABC system
   ATP [cytosol] + H2O [cytosol] + L-Leucine [extracellular space] → ADP [cytosol] + H+ [cytosol] + L-Leucine [cytosol] + Phosphate [cytosol]
   Genes: (WP_019572307.1 and WP_019574228.1 and WP_019575699.1 and WP_019578236.1 and WP_027478040.1) or (WP_019573748.1 and WP_019574646.1 and WP_019575328.1 and WP_027478037.1 and WP_027478040.1) or (WP_019574155.1 and WP_019574228.1 and WP_019575699.1 and WP_019578236.1 and WP_027478040.1)

45. L lysine transport out via proton antiport reversible
   L-Lysine [cytosol] + H+ [extracellular space] → H+ [cytosol] + L-Lysine [extracellular space]
   Genes: WP_019578045.1

46. L malate reversible transport via proton symport
   H+ [extracellular space] + L-Malate [extracellular space] ⇌ H+ [cytosol] + L-Malate [cytosol]
   Genes: WP_027474323.1

47. MAN1P transport inout via proton symport
   H+ [extracellular space] + D-Mannose 1-phosphate [extracellular space] ⇌ H+ [cytosol] + D-Mannose 1-phosphate [cytosol]

48. Mannotriose transport via ABC transporter
   ATP [cytosol] + H2O [cytosol] + Mannotriose (beta-1,4) [extracellular space] → ADP [cytosol] + H+ [cytosol] + Phosphate [cytosol] + Mannotriose (beta-1,4) [cytosol]

49. L-methionine transport via ABC system
   ATP [cytosol] + H2O [cytosol] + L-Methionine [extracellular space] → ADP [cytosol] + H+ [cytosol] + L-Methionine [cytosol] + Phosphate [cytosol]
   Genes: WP_019575272.1 and WP_019575273.1 and WP_019577316.1

50. Magnesium transport in/out via permease (no H+)
   Magnesium [extracellular space] → Magnesium [cytosol]
   Genes: WP_019577831.1

51. Molybdate transport via ABC system, EC 3.6.3.29
   ATP [cytosol] + H2O [cytosol] + Molybdate [extracellular space] → ADP [cytosol] + H+ [cytosol] + Molybdate [cytosol] + Phosphate [cytosol]
   Genes: WP_019574849.1 and WP_019576821.1 and WP_019578116.1 and WP_019578117.1

52. Methanesulfonate transport via ABC system
   ATP [cytosol] + H2O [cytosol] + Methanesulfonate [extracellular space] → ADP [cytosol] + H+ [cytosol] + Methanesulfonate [cytosol] + Phosphate [cytosol]
   Genes: WP_019572315.1 and WP_019572986.1 and WP_019577332.1

53. Nickel transport via ABC system, EC 3.6.3.24
   ATP [cytosol] + H2O [cytosol] + Nickel [extracellular space] → ADP [cytosol] + H+ [cytosol] + Nickel [cytosol] + Phosphate [cytosol]
   Genes: WP_019577712.1

54. Nitrate transport in via proton symport
   H+ [extracellular space] + Nitrate [extracellular space] → H+ [cytosol] + Nitrate [cytosol]
   Genes: WP_019577591.1

55. O-antigen unit (O5) translocase
   H+ [periplasm] + Undecaprenyl diphosphate galactose-rhamnose-mannose-abequose-acetyl [cytosol] → H+ [cytosol] + Undecaprenyl diphosphate galactose-rhamnose-mannose-abequose-acetyl [periplasm]

56. O-antigen unit (O5) translocase
   Undecaprenyl diphosphate galactose-rhamnose-mannose-abequose-acetyl [periplasm] → Undecaprenyl diphosphate galactose-rhamnose-mannose-abequose-acetyl [extracellular space]

57. Octadecanoate transport via proton symport
   H+ [periplasm] + Octadecanoate (n-C18:0) [periplasm] → H+ [cytosol] + Octadecanoate (n-C18:0) [cytosol]
   Genes: WP_031255652.1

58. Octadecenoate transport via proton symport
   H+ [periplasm] + Octadecenoate (n-C18:1) [periplasm] → H+ [cytosol] + Octadecenoate (n-C18:1) [cytosol]
   Genes: WP_031255652.1

59. Phosphate transport via ABC system, EC 3.6.3.27
   ATP [cytosol] + H2O [cytosol] + Phosphate [extracellular space] → ADP [cytosol] + H+ [cytosol] + 2 Phosphate [cytosol]
   Genes: WP_019573245.1 and WP_019573246.1 and WP_031254191.1 and WP_051107324.1

60. SKMt2
   H+ [extracellular space] + Shikimate [extracellular space] ⇌ H+ [cytosol] + Shikimate [cytosol]
   Genes: WP_043426841.1

61. Sulfate transport in via proton symport
   H+ [extracellular space] + Sulfate [extracellular space] → H+ [cytosol] + Sulfate [cytosol]
   Genes: WP_019573493.1 or WP_019573996.1

62. Sulfur diffusion
   Sulfur [extracellular space] ⇌ Sulfur [cytosol]
   Genes: none (spontaneous)

63. Sulfoacetate transport via ABC system
   ATP [cytosol] + H2O [cytosol] + Sulfoacetate [extracellular space] → ADP [cytosol] + H+ [cytosol] + Phosphate [cytosol] + Sulfoacetate [cytosol]
   Genes: WP_019572315.1 and WP_019572986.1 and WP_019577332.1

64. Sulfate transport via ABC system, EC 3.6.3.25
   ATP [cytosol] + H2O [cytosol] + Sulfate [extracellular space] → ADP [cytosol] + H+ [cytosol] + Phosphate [cytosol] + Sulfate [cytosol]
   Genes: WP_019572541.1 or (WP_019574849.1 and WP_019576821.1 and WP_019578116.1 and WP_019578117.1)

65. Tartrate/succinate antiporter
   Succinate [cytosol] + L-tartrate [extracellular space] ⇌ L-tartrate [cytosol] + Succinate [extracellular space]
   Genes: WP_051107258.1

66. Taurine transport via ABC system, EC 3.6.3.36
   ATP [cytosol] + H2O [cytosol] + Taurine [extracellular space] → ADP [cytosol] + H+ [cytosol] + Phosphate [cytosol] + Taurine [cytosol]
   Genes: WP_019572315.1 and WP_019572986.1 and WP_019577332.1

67. Thiosulfate transport via ABC system, EC 3.6.3.25
   ATP [cytosol] + H2O [cytosol] + Thiosulfate [extracellular space] → ADP [cytosol] + H+ [cytosol] + Phosphate [cytosol] + Thiosulfate [cytosol]
   Genes: WP_019572541.1 or (WP_019574849.1 and WP_019576821.1 and WP_019578116.1 and WP_019578117.1)

68. Uracil transport in via proton symport
   H+ [extracellular space] + Uracil [extracellular space] → H+ [cytosol] + Uracil [cytosol]
   Genes: WP_019573662.1

69. L-valine transport via ABC system
   ATP [cytosol] + H2O [cytosol] + L-Valine [extracellular space] → ADP [cytosol] + H+ [cytosol] + Phosphate [cytosol] + L-Valine [cytosol]
   Genes: (WP_019573748.1 and WP_019574646.1 and WP_019575328.1 and WP_027478037.1 and WP_027478040.1) or (WP_019574155.1 and WP_019574228.1 and WP_019575699.1 and WP_019578236.1 and WP_027478040.1)

70. Xanthine transport in via proton symport
   H+ [extracellular space] + Xanthine [extracellular space] → H+ [cytosol] + Xanthine [cytosol]
   Genes: WP_031254932.1

71. Citrate transport in via Zn complex
   Citrate [extracellular space] + H+ [extracellular space] + Zinc [extracellular space] → Citrate [cytosol] + H+ [cytosol] + Zinc [cytosol]

72. Zinc transport out via antiport
   Zinc [cytosol] + H+ [extracellular space] + Potassium [extracellular space] → H+ [cytosol] + Potassium [cytosol] + Zinc [extracellular space]
   Genes: WP_019575451.1

73. Copper transport via ABC system, EC 3.6.3.4
   ATP [cytosol] + H2O [cytosol] + Cu2+ [extracellular space] → ADP [cytosol] + Cu2+ [cytosol] + H+ [cytosol] + Phosphate [cytosol]

74. Copper export via ATPase, EC 3.6.3.4
   ATP [cytosol] + Cu2+ [cytosol] + H2O [cytosol] → ADP [cytosol] + H+ [cytosol] + Phosphate [cytosol] + Cu2+ [extracellular space]
   Genes: WP_019573704.1 or WP_031256572.1

Genes: WP_031256715.1, WP_019573748.1, WP_019574646.1, WP_019575328.1, WP_027478037.1, WP_027478040.1, WP_019574155.1, WP_019574228.1, WP_019575699.1, WP_019578236.1, WP_019575255.1, WP_027474323.1, WP_019572315.1, WP_019572986.1, WP_019577332.1, WP_019572601.1, WP_019575439.1, WP_019575451.1, WP_019572674.1, WP_019572675.1, WP_019572676.1, WP_019573704.1, WP_031256572.1, WP_019575501.1, WP_031254490.1, WP_084679493.1, WP_031256137.1, WP_019572335.1, WP_019572337.1, WP_051107254.1, WP_019574960.1, WP_019572413.1, WP_019574398.1, WP_019577323.1, WP_019575342.1, WP_019575343.1, WP_019578000.1, WP_019576082.1, WP_019576084.1, WP_019576085.1, WP_027478336.1, WP_019575838.1, WP_019573809.1, WP_019575708.1, WP_019575709.1, WP_031255431.1, WP_019575244.1, WP_019572307.1, WP_019578045.1, WP_019575272.1, WP_019575273.1, WP_019577316.1, WP_019577831.1, WP_019574849.1, WP_019576821.1, WP_019578116.1, WP_019578117.1, WP_019577712.1, WP_019577591.1, WP_031255652.1, WP_019573245.1, WP_019573246.1, WP_031254191.1, WP_051107324.1, WP_043426841.1, WP_019573493.1, WP_019573996.1, WP_019572541.1, WP_051107258.1, WP_019573662.1, WP_031254932.1